MapMan bin: Cellular respiration > tricarboxylic acid cycle > mitochondrial NAD-dependent malic enzyme
Species: Populus trichocarpa
Database: MapMan bin assignment (PLAZA 5.0)
Identifier: 2.3.9
Parent bin: Cellular respiration > tricarboxylic acid cycle

Genes assigned to this bin (4):
- LOC18105029 (NAD-dependent malic enzyme 62 kDa isoform, mitochondrial)
- LOC7496944 (NAD-dependent malic enzyme 59 kDa isoform, mitochondrial)
- LOC7483786 (NAD-dependent malic enzyme 62 kDa isoform, mitochondrial)
- LOC7494056 (NAD-dependent malic enzyme 59 kDa isoform, mitochondrial)
